Fatty acid beta-oxidation in Pheucticus melanocephalus

Class: Lipid metabolism. Proteins placed by automatic annotation (unreviewed entries).

Member: carnitine O-palmitoyltransferase (EC 2.3.1.21). Genes: Cpt1a (PHEMEL_R08936, A0A7K7CYE5)
  (R)-carnitine + hexadecanoyl-CoA = O-hexadecanoyl-(R)-carnitine + CoA [RHEA:12661]
Member: carnitine O-palmitoyltransferase (EC 2.3.1.21); carnitine O-octanoyltransferase (EC 2.3.1.137). Genes: Cpt2 (PHEMEL_R10327, A0A7K7DA10)
  (R)-carnitine + hexadecanoyl-CoA = O-hexadecanoyl-(R)-carnitine + CoA [RHEA:12661]
  octanoyl-CoA + (R)-carnitine = O-octanoyl-(R)-carnitine + CoA [RHEA:17177]
  4,8-dimethylnonanoyl-CoA + (R)-carnitine = O-4,8-dimethylnonanoyl-(R)-carnitine + CoA [RHEA:44860]
  decanoyl-CoA + (R)-carnitine = O-decanoyl-(R)-carnitine + CoA [RHEA:44828]
  (R)-carnitine + octadecanoyl-CoA = O-octadecanoyl-(R)-carnitine + CoA [RHEA:44840]
  dodecanoyl-CoA + (R)-carnitine = O-dodecanoyl-R-carnitine + CoA [RHEA:40279]
  eicosanoyl-CoA + (R)-carnitine = O-eicosanoyl-(R)-carnitine + CoA [RHEA:44844]
  tetradecanoyl-CoA + (R)-carnitine = O-tetradecanoyl-(R)-carnitine + CoA [RHEA:44832]
  (R)-carnitine + (9Z)-octadecenoyl-CoA = O-(9Z)-octadecenoyl-(R)-carnitine + CoA [RHEA:44856]
  (9Z)-tetradecenoyl-CoA + (R)-carnitine = O-(9Z)-tetradecenoyl-(R)-carnitine + CoA [RHEA:44848]
  (5Z)-tetradecenoyl-CoA + (R)-carnitine = O-(5Z)-tetradecenoyl-(R)-carnitine + CoA [RHEA:44852]
Member: carnitine O-octanoyltransferase (EC 2.3.1.137). Genes: Crot (PHEMEL_R00215, A0A7K7CUG7)
  octanoyl-CoA + (R)-carnitine = O-octanoyl-(R)-carnitine + CoA [RHEA:17177]
  4,8-dimethylnonanoyl-CoA + (R)-carnitine = O-4,8-dimethylnonanoyl-(R)-carnitine + CoA [RHEA:44860]
Other members. Genes: Hsd17b4 (PHEMEL_R07155, A0A7K7CSW2)
